Organism: Vaccinium macrocarpon
Source: MapMan bin assignment (PLAZA 5.0)

Subgroup 1 (9):
vmacro01632, vmacro01633, vmacro01635, vmacro02864, vmacro08966, vmacro19813, vmacro19815, vmacro19816, vmacro20393

Subgroup 2 (12):
vmacro11710, vmacro12882, vmacro11708, vmacro05548, vmacro11963, vmacro11709, vmacro09410, vmacro09411, vmacro10939, vmacro09409, vmacro12430, vmacro13716

MapMan bin: Protein modification > phosphorylation > TKL protein kinase superfamily > LRR-VIII protein kinase families
Identifier: 18.4.1.8
Parent bin: Protein modification > phosphorylation > TKL protein kinase superfamily
Child terms with annotated genes: Protein modification > phosphorylation > TKL protein kinase superfamily > LRR-VIII protein kinase families > protein kinase (LRR-VIII-1) (9); Protein modification > phosphorylation > TKL protein kinase superfamily > LRR-VIII protein kinase families > protein kinase (LRR-VIII-2) (12)
